# Histidine metabolism - Acidianus ambivalens
KEGG pathway aamb00340
Organism: Acidianus ambivalens (Prokaryotes > Archaea > Thermoproteota > Acidianus)
Genes are placed on KEGG's reference pathway by orthology. The organism may not use every step.
Class: Metabolism > Amino acid metabolism

Histidine biosynthesis, PRPP => histidine (module M00026, partly present)
1) 5-Phospho-alpha-D-ribose 1-diphosphate <=> 1-(5-Phospho-D-ribosyl)-ATP. 1-(5-Phospho-D-ribosyl)-ATP + Diphosphate <=> ATP + 5-Phospho-alpha-D-ribose 1-diphosphate (R01071, EC 2.4.2.17). Catalysed by ATP phosphoribosyltransferase: D1866_00630.
2) 1-(5-Phospho-D-ribosyl)-ATP => Phosphoribosyl-AMP. 1-(5-Phospho-D-ribosyl)-ATP + H2O <=> Phosphoribosyl-AMP + Diphosphate (R04035, EC 3.6.1.31). Catalysed by phosphoribosyl-ATP pyrophosphohydrolase: hisE (D1866_00605).
3) Phosphoribosyl-AMP => 5-(5-Phospho-D-ribosylaminoformimino)-1-(5-phosphoribosyl)-imidazole-4-carboxamide. Reaction R04037. No gene is listed for this step.
4) 5-(5-Phospho-D-ribosylaminoformimino)-1-(5-phosphoribosyl)-imidazole-4-carboxamide <=> N-(5'-Phospho-D-1'-ribulosylformimino)-5-amino-1-(5''-phospho-D-ribosyl)-4-imidazolecarboxamide (R04640, EC 5.3.1.16). Catalysed by phosphoribosylformimino-5-aminoimidazole carboxamide ribotide isomerase: D1866_00625.
5) N-(5'-Phospho-D-1'-ribulosylformimino)-5-amino-1-(5''-phospho-D-ribosyl)-4-imidazolecarboxamide => D-erythro-1-(Imidazol-4-yl)glycerol 3-phosphate. N-(5'-Phospho-D-1'-ribulosylformimino)-5-amino-1-(5''-phospho-D-ribosyl)-4-imidazolecarboxamide + L-Glutamine <=> D-erythro-1-(Imidazol-4-yl)glycerol 3-phosphate + 1-(5'-Phosphoribosyl)-5-amino-4-imidazolecarboxamide + L-Glutamate (R04558, EC 4.3.2.10). Catalysed by imidazole glycerol-phosphate synthase subunit HisF: hisF (D1866_00615); imidazole glycerol-phosphate synthase subunit HisH: hisH (D1866_00600).
6) D-erythro-1-(Imidazol-4-yl)glycerol 3-phosphate => 3-(Imidazol-4-yl)-2-oxopropyl phosphate. D-erythro-1-(Imidazol-4-yl)glycerol 3-phosphate <=> 3-(Imidazol-4-yl)-2-oxopropyl phosphate + H2O (R03457, EC 4.2.1.19). Catalysed by imidazoleglycerol-phosphate dehydratase / histidinol-phosphatase: hisBd (D1866_00620).
7) 3-(Imidazol-4-yl)-2-oxopropyl phosphate <=> L-Histidinol phosphate. L-Histidinol phosphate + 2-Oxoglutarate <=> 3-(Imidazol-4-yl)-2-oxopropyl phosphate + L-Glutamate (R03243, EC 2.6.1.9). Catalysed by histidinol-phosphate aminotransferase: hisC (D1866_00635), D1866_12805.
8) L-Histidinol phosphate => L-Histidinol. L-Histidinol phosphate + H2O <=> L-Histidinol + Orthophosphate (R03013, EC 3.1.3.15). Catalysed by imidazoleglycerol-phosphate dehydratase / histidinol-phosphatase: hisBd.
9) L-Histidinol => L-Histidinal. L-Histidinol + NAD+ <=> L-Histidinal + NADH + H+ (R03012, EC 1.1.1.23). Catalysed by histidinol dehydrogenase: hisD (D1866_00610).
10) L-Histidinal => L-Histidine. L-Histidinal + H2O + NAD+ <=> L-Histidine + NADH + H+ (R01163, EC 1.1.1.23). Catalysed by histidinol dehydrogenase: hisD.
